AGORA2 Methanobrevibacter ruminantium M1: Heme synthesis
Organism: Methanobrevibacter ruminantium M1
4 reactions and 4 genes.
Reactions are grouped by the subsystem they have in other AGORA2 strains.

1. glutamate-1-semialdehyde aminotransferase (G1SAT), EC 5.4.3.8
   L-Glutamate 1-semialdehyde <-> 5-Amino-4-oxopentanoate  (cytoplasm)
   Genes: g.224117.CDS.779
   MetaNetX MNXR2422

2. Porphobilinogen Synthase (PPBNGS), EC 4.2.1.24
   2 5-Amino-4-oxopentanoate -> 2 H2O + H+ + Porphobilinogen  (cytoplasm)
   Genes: g.224117.CDS.1823
   Rhea 24067; KEGG R00036; MetaNetX MNXR103095

3. Hydroxymethylbilane Synthase (HMBS), EC 2.5.1.61, 4.3.1.8
   H2O + 4 Porphobilinogen -> Hydroxymethylbilane + 4 Ammonium  (cytoplasm)
   Genes: g.224117.CDS.1104
   Rhea 13188; KEGG R00084; MetaNetX MNXR100658

4. Uroporphyrinogen-Iii Synthase (UPP3S), EC 4.2.1.75
   Hydroxymethylbilane -> H2O + Uroporphyrinogen III  (cytoplasm)
   Genes: g.224117.CDS.1548
   KEGG R03165; MetaNetX MNXR105139